A KEGG organism pathway
Organism: Actinomarinicola tropica (Prokaryotes > Bacteria > Actinomycetota > Actinomarinicola)
Projected from a reference pathway through KEGG orthologs, so not all of it need apply to this organism.

## Reactions
- (5S,6S)-6-Amino-5-hydroxycyclohexa-1,3-diene-1-carboxylate <=> (1R,6S)-6-Amino-5-oxocyclohex-2-ene-1-carboxylate (R09707, EC 5.3.3.17). Catalysed by trans-2,3-dihydro-3-hydroxyanthranilate isomerase: GH723_14145.
- Chorismate => Anthranilate. Chorismate + L-Glutamine <=> Anthranilate + Pyruvate + L-Glutamate (R00986, EC 4.1.3.27). Catalysed by anthranilate synthase component I: trpE (GH723_10575); anthranilate synthase component II: GH723_16895.

This pathway is Phenazine biosynthesis - Actinomarinicola tropica.
KEGG pathway atq00405
Class: Metabolism > Biosynthesis of other secondary metabolites
